One subsystem of EMBL GEMs Melghirimyces thermohalophilus DSM 45514, a genome-scale metabolic model of Melghirimyces thermohalophilus DSM 45514: 3 reactions and 3 genes.
The model file names no subsystems; reactions are grouped by the subsystem or pathway that their identifiers have in BiGG, VMH, KEGG or MetaCyc, so a group may be only a fragment of its pathway.

reaction | equation | compartment | EC | gene rule | PMID
Dihydroneopterin aldolase | Dihydroneopterin → Glycolaldehyde + 2 Amino 4 hydroxy 6 hydroxymethyl 7 8 dihydropteridine | cytosol | - | WP_091572134.1 or WP_091572137.1 | -
Dihydropteroate synthase | 4-Aminobenzoate + 2 Amino 4 hydroxy 6 hydroxymethyl 7 8 dihydropteridine → Dihydropteroate + H2O | cytosol | - | WP_091572131.1 | -
PABB | Chorismate + Ammonium → 4-amino-4-deoxychorismate + H2O | cytosol | 2.6.1.85 | - | -

Genes: WP_091572134.1, WP_091572137.1, WP_091572131.1

Subsystem: Folate biosynthesis